Organism: Mus musculus (translated from human by orthology)
Evidence: text mining, prediction, high-throughput screens or automatic expansion of pathway diagrams; not curated as such by hand

Text-mined or predicted regulation:
1. Hif1a (Hypoxia-inducible factor 1-alpha) induces transcription of [this gene product] [ExTRI, GEREDB; PMID 12479793, 15604270, 15925386, 16007254, 17451682, 17548584, 17884817, 19766100, 21386799, 22320863, 23085511, 23359428]
2. Cebpg (CCAAT/enhancer-binding protein gamma) induces transcription of [this gene product] [ExTRI; PMID 12177065, 12571239, 14572618, 15187114, 15284209, 15850785, 18438857, 8258705, 8726660, 9916895]
3. Tp53 (Cellular tumor antigen p53) induces transcription of [this gene product] [ExTRI, GEREDB, RegNetwork, TRED, DoRothEA confidence D; PMID 11097743, 11675405, 15811878, 16684540, 20406462, 20557878, 21738216, 7760842, 8051093, 9407088]
4. Ssrp1 (FACT complex subunit SSRP1) induces transcription of [this gene product] [ExTRI; PMID 10722927, 12437983, 16489119, 17725714, 18218727, 8774705]
5. Dnmt1 (DNA (cytosine-5)-methyltransferase 1) induces transcription of [this gene product] [ExTRI; PMID 21765477, 22742857, 23335796, 24875904]
6. Hr induces transcription of [this gene product] [ExTRI; PMID 10933163, 11490006, 12724409, 14638848]
7. Nfatc3 induces transcription of [this gene product] [ExTRI, GEREDB; PMID 12626567, 16260608, 23971673]
8. Nr3c1 (Glucocorticoid receptor) represses transcription of [this gene product] [GEREDB; PMID 15289446, 15956716, 16557033]
9. Stat4 induces transcription of [this gene product] [ExTRI, GEREDB; PMID 14707106, 17339437, 18802110]
10. Apex1 (DNA repair nuclease/redox regulator APEX1) induces transcription of [this gene product] [ExTRI; PMID 17637837, 19376732]
11. Arnt (Aryl hydrocarbon receptor nuclear translocator) represses transcription of [this gene product] [ExTRI, GEREDB; PMID 15627257, 23359428]
12. Foxo4 (Forkhead box protein O4) induces transcription of [this gene product] [ExTRI; PMID 17242183, 19560465]
13. Hbp1 induces transcription of [this gene product] [ExTRI; PMID 18218727, 19158276]
14. Hnf4a (Hepatocyte nuclear factor 4-alpha) induces transcription of [this gene product] [ExTRI; PMID 16771709, 20621834]
15. Kat5 (Histone acetyltransferase KAT5) induces transcription of [this gene product] [ExTRI; PMID 12782627, 24069158]
16. Kat7 (Histone acetyltransferase KAT7) induces transcription of [this gene product] [ExTRI; PMID 16547255, 17532302]
17. Myc (Myc proto-oncogene protein) induces transcription of [this gene product] [ExTRI; PMID 12080469, 15466196]
18. Ncoa2 (Nuclear receptor coactivator 2) induces transcription of [this gene product] [ExTRI; PMID 16483936, 19805480]
19. Nfkb2 (Nuclear factor NF-kappa-B p100 subunit) induces transcription of [this gene product] [ExTRI; PMID 10595582, 17855547]
20. Nr1h3 (Oxysterols receptor LXR-alpha) induces transcription of [this gene product] [ExTRI; PMID 11741944, 16461908]
21. Nr1h4 (Bile acid receptor) represses transcription of [this gene product] [GEREDB; PMID 19028791, 19864602]
22. Plagl2 induces transcription of [this gene product] [ExTRI; PMID 17462995, 20025940]
23. Snai1 (Zinc finger protein SNAI1) induces transcription of [this gene product] [ExTRI, IntAct, DoRothEA confidence D; PMID 24168186, 25314079]
24. Tbx21 (T-box transcription factor TBX21) induces transcription of [this gene product] [ExTRI; PMID 21983879, 24006458]
25. Tp63 (Tumor protein 63) induces transcription of [this gene product] [ExTRI; PMID 21933882, 23071313]
26. Tp73 (Tumor protein p73) induces transcription of [this gene product] [ExTRI; PMID 17725714, 21933882]
27. Zfp384 induces transcription of [this gene product] [ExTRI; PMID 12061770, 18277865]
28. Zglp1 (GATA-type zinc finger protein 1) induces transcription of [this gene product] [ExTRI; PMID 12437983, 18180317]
29. Aebp1 (Adipocyte enhancer-binding protein 1) induces transcription of [this gene product] [ExTRI; PMID 16461908]
30. Atf4 (Cyclic AMP-dependent transcription factor ATF-4) induces transcription of [this gene product] [ExTRI; PMID 12057991]
31. Cebpa (CCAAT/enhancer-binding protein alpha) represses transcription of [this gene product] [GEREDB; PMID 15772366]
32. Cebpe (CCAAT/enhancer-binding protein epsilon) induces transcription of [this gene product] [ExTRI; PMID 17688422]
33. Ctcf (Transcriptional repressor CTCF) induces transcription of [this gene product] [ExTRI; PMID 22354988]
34. Dlx4 (Homeobox protein DLX-4) induces transcription of [this gene product] [ExTRI; PMID 17854498]
35. E2f3 induces transcription of [this gene product] [ExTRI; PMID 15210709]
36. Ebf1 (Transcription factor COE1) induces transcription of [this gene product] [ExTRI; PMID 24163373]
37. Egr2 (E3 SUMO-protein ligase EGR2) induces transcription of [this gene product] [ExTRI; PMID 23485457]
38. Egr3 (Early growth response protein 3) induces transcription of [this gene product] [ExTRI; PMID 23485457]
39. Foxk1 (Forkhead box protein K1) induces transcription of [this gene product] [GEREDB; PMID 11179036]
40. Foxo3 (Forkhead box protein O3) induces transcription of [this gene product] [GEREDB; PMID 19363483]
41. Gata3 (Trans-acting T-cell-specific transcription factor GATA-3) induces transcription of [this gene product] [ExTRI; PMID 24395784]
42. Gata6 (Transcription factor GATA-6) induces transcription of [this gene product] [ExTRI; PMID 11397697]
43. Gfi1 induces transcription of [this gene product] [ExTRI; PMID 20547752]
44. Gtf3a (Transcription factor IIIA) induces transcription of [this gene product] [ExTRI; PMID 22621400]
45. Hivep3 (Transcription factor HIVEP3) induces transcription of [this gene product] [GEREDB; PMID 12173742]
46. Hlf (Transcription factor HLF) induces transcription of [this gene product] [ExTRI; PMID 23496259]
47. Jdp2 (Jun dimerization protein 2) induces transcription of [this gene product] [ExTRI; PMID 9742085]
48. Klf11 (Krueppel-like factor 11) induces transcription of [this gene product] [ExTRI; PMID 23042817]
49. Klf2 (Krueppel-like factor 2) induces transcription of [this gene product] [ExTRI; PMID 17244683]
50. Mafa (Transcription factor MafA) induces transcription of [this gene product] [ExTRI; PMID 21059644]
51. Mef2c induces transcription of [this gene product] [ExTRI; PMID 14515274]
52. Mta1 (Metastasis-associated protein MTA1) induces transcription of [this gene product] [ExTRI; PMID 20702415]
53. Ncoa1 (Nuclear receptor coactivator 1) induces transcription of [this gene product] [ExTRI; PMID 12163591]
54. Ncoa3 induces transcription of [this gene product] [ExTRI; PMID 24918060]
55. Ncor2 induces transcription of [this gene product] [ExTRI; PMID 17456789]
56. Nfe2l2 (Nuclear factor erythroid 2-related factor 2) induces transcription of [this gene product] [ExTRI; PMID 16011481]
57. Nfia (Nuclear factor 1 A-type) induces transcription of [this gene product] [ExTRI; PMID 8939900]
58. Nfic (Nuclear factor 1 C-type) induces transcription of [this gene product] [ExTRI, GEREDB; PMID 8939900]
59. Nfkbib (NF-kappa-B inhibitor beta) induces transcription of [this gene product] [ExTRI; PMID 1905804]
60. Nfkbiz (NF-kappa-B inhibitor zeta) induces transcription of [this gene product] [ExTRI; PMID 20220144]
61. Nkx2-1 (Homeobox protein Nkx-2.1) induces transcription of [this gene product] [ExTRI; PMID 10499522]
62. Nkx3-1 (Homeobox protein Nkx-3.1) induces transcription of [this gene product] [ExTRI; PMID 9581775]
63. Nr0b2 (Nuclear receptor subfamily 0 group B member 2) induces transcription of [this gene product] [ExTRI; PMID 11834522]
64. Nr1i2 (Nuclear receptor subfamily 1 group I member 2) induces transcription of [this gene product] [ExTRI; PMID 20416375]
65. Nr2c2 (Nuclear receptor subfamily 2 group C member 2) induces transcription of [this gene product] [ExTRI; PMID 15837794]
66. Nr2f1 induces transcription of [this gene product] [ExTRI; PMID 19112178]
67. Nr2f2 (COUP transcription factor 2) induces transcription of [this gene product] [ExTRI; PMID 24423359]
68. Nr3c2 induces transcription of [this gene product] [GEREDB; PMID 15157954]
69. Nr5a1 (Steroidogenic factor 1) induces transcription of [this gene product] [ExTRI; PMID 12917325]
70. Pax8 (Paired box protein Pax-8) induces transcription of [this gene product] [ExTRI; PMID 10499522]
71. Pitx3 (Pituitary homeobox 3) induces transcription of [this gene product] [ExTRI; PMID 14726497]
72. Prdm1 (PR domain zinc finger protein 1) induces transcription of [this gene product] [ExTRI; PMID 20944005]
73. Rcor2 (REST corepressor 2) induces transcription of [this gene product] [ExTRI; PMID 8725122]
74. Smad3 (SMAD family member 3) represses transcription of [this gene product] [GEREDB; PMID 18804287]
75. Sp7 (Transcription factor Sp7) induces transcription of [this gene product] [ExTRI; PMID 16410254]
76. St18 (Suppression of tumorigenicity 18 protein) induces transcription of [this gene product] [ExTRI; PMID 18676404]
77. Stat5a (Signal transducer and activator of transcription 5A) induces transcription of [this gene product] [ExTRI, RegNetwork, TRED, DoRothEA confidence D; PMID 11028563]
78. Tbpl1 (TATA box-binding protein-like 1) induces transcription of [this gene product] [ExTRI; PMID 23342266]
79. Tcf3 induces transcription of [this gene product] [ExTRI; PMID 17617061]
80. Tef (Thyrotroph embryonic factor) induces transcription of [this gene product] [ExTRI; PMID 23496259]
81. Ybx1 (Y-box-binding protein 1) induces transcription of [this gene product] [ExTRI; PMID 19261809]
82. Znf354c (Zinc finger protein 354C) induces transcription of [this gene product] [ExTRI; PMID 8773576]
83. Transcription factors without a cited paper, each regulates transcription of [this gene product]: Stat5b [RegNetwork, TRED, DoRothEA confidence D]

Target: Tnf
Identifier: P06804
Protein name: Tumor necrosis factor